Organism: Pseudonaja textilis. Proteins placed by automatic annotation (unreviewed entries).

Sub-pathway: L-kynurenine from L-tryptophan
Step 1 of 2: tryptophan 2,3-dioxygenase (EC 1.13.11.11). Genes: TDO2 (A0A670YFG7)
  L-tryptophan + O2 = N-formyl-L-kynurenine [RHEA:24536]
Step 2 of 2: arylformamidase (EC 3.5.1.9). Genes: AFMID (A0A670Y767)
  N-formyl-L-kynurenine + H2O = L-kynurenine + formate + H(+) [RHEA:13009]

Pathway: L-tryptophan degradation via kynurenine pathway (amino-acid degradation) in Pseudonaja textilis.
